Organism: Pseudomonas bharatica CSV86. Proteins placed by automatic annotation (unreviewed entries).

Member: glucosamine-1-phosphate N-acetyltransferase (EC 2.3.1.157); UDP-N-acetylglucosamine diphosphorylase (EC 2.7.7.23). Genes: glmU (CSV86_025615, L1LXA1)
  alpha-D-glucosamine 1-phosphate + acetyl-CoA = N-acetyl-alpha-D-glucosamine 1-phosphate + CoA + H(+) [RHEA:13725]
  N-acetyl-alpha-D-glucosamine 1-phosphate + UTP + H(+) = UDP-N-acetyl-alpha-D-glucosamine + diphosphate [RHEA:13509]
Member: UDP-3-O-(3-hydroxymyristoyl)glucosamine N-acyltransferase (EC 2.3.1.191). Genes: lpxD (CSV86_019120, L1M6S7)
  a UDP-3-O-[(3R)-3-hydroxyacyl]-alpha-D-glucosamine + a (3R)-hydroxyacyl-[ACP] = a UDP-2-N,3-O-bis[(3R)-3-hydroxyacyl]-alpha-D-glucosamine + holo-[ACP] + H(+) [RHEA:53836]
Member: lipid-A-disaccharide synthase (EC 2.4.1.182). Genes: lpxB (CSV86_019105, L1M6X2)
  a lipid X + a UDP-2-N,3-O-bis[(3R)-3-hydroxyacyl]-alpha-D-glucosamine = a lipid A disaccharide + UDP + H(+) [RHEA:67828]

Pathway: LPS lipid A biosynthesis (bacterial outer membrane biogenesis) in Pseudomonas bharatica CSV86.
